Polypeptide chain elongation in Tsuneonella dongtanensis

Class: Protein biosynthesis. Proteins placed by automatic annotation (unreviewed entries).

Other members. Genes: efp (A6F68_02050, A0A1B2AEU2)
